L-isoleucine biosynthesis in Micromonospora citrea

Class: Amino-acid biosynthesis. Proteins placed by automatic annotation (unreviewed entries).

Sub-pathway: 2-oxobutanoate from pyruvate
Step 1 of 3: (R)-citramalate synthase (EC 2.3.3.21). Genes: GA0070606_1911 (A0A1C6UDK6)
  pyruvate + acetyl-CoA + H2O = (3R)-citramalate + CoA + H(+) [RHEA:19045]

Sub-pathway: L-isoleucine from 2-oxobutanoate
Step 1 of 4: acetolactate synthase (EC 2.2.1.6). Genes: GA0070606_1923 (A0A1C6UDT3), GA0070606_1922 (A0A1C6UEA6)
  2 pyruvate + H(+) = (2S)-2-acetolactate + CO2 [RHEA:25249]
Step 2 of 4: ketol-acid reductoisomerase (NADP(+)) (EC 1.1.1.86); ketol-acid reductoisomerase [NAD(P)(+)] (EC 1.1.1.383). Genes: ilvC (GA0070606_1921, A0A1C6UE58)
  (2R)-2,3-dihydroxy-3-methylbutanoate + NADP(+) = (2S)-2-acetolactate + NADPH + H(+) [RHEA:22068]
  (2R,3R)-2,3-dihydroxy-3-methylpentanoate + NADP(+) = (S)-2-ethyl-2-hydroxy-3-oxobutanoate + NADPH + H(+) [RHEA:13493]
Step 3 of 4: dihydroxy-acid dehydratase (EC 4.2.1.9). Genes: ilvD (GA0070606_1925, A0A1C6UE23)
  (2R,3R)-2,3-dihydroxy-3-methylpentanoate = (S)-3-methyl-2-oxopentanoate + H2O [RHEA:27694]
  (2R)-2,3-dihydroxy-3-methylbutanoate = 3-methyl-2-oxobutanoate + H2O [RHEA:24809]
Step 4 of 4: branched-chain-amino-acid transaminase (EC 2.6.1.42). Genes: GA0070606_1916 (A0A1C6UE78)
  L-leucine + 2-oxoglutarate = 4-methyl-2-oxopentanoate + L-glutamate [RHEA:18321]
  L-valine + 2-oxoglutarate = 3-methyl-2-oxobutanoate + L-glutamate [RHEA:24813]
  L-isoleucine + 2-oxoglutarate = (S)-3-methyl-2-oxopentanoate + L-glutamate [RHEA:24801]
